Organism: Alishewanella jeotgali KCTC 22429. Proteins placed by automatic annotation (unreviewed entries).

Member: molybdopterin synthase (EC 2.8.1.12). Genes: AJE_11134 (H3ZFK4)
  2 [molybdopterin-synthase sulfur-carrier protein]-C-terminal-Gly-aminoethanethioate + cyclic pyranopterin phosphate + H2O = molybdopterin + 2 [molybdopterin-synthase sulfur-carrier protein]-C-terminal Gly-Gly + 2 H(+) [RHEA:26333]
Member: molybdopterin adenylyltransferase (EC 2.7.7.75). Genes: mogA (AJE_10969, H3ZFU7)
  molybdopterin + ATP + H(+) = adenylyl-molybdopterin + diphosphate [RHEA:31331]
Member: molybdopterin molybdotransferase (EC 2.10.1.1). Genes: AJE_11114 (H3ZFK0)
  adenylyl-molybdopterin + molybdate = Mo-molybdopterin + AMP + H(+) [RHEA:35047]
Member: GTP 3',8-cyclase (EC 4.1.99.22). Genes: moaA (AJE_11159, H3ZFK9)
  GTP + AH2 + S-adenosyl-L-methionine = (8S)-3',8-cyclo-7,8-dihydroguanosine 5'-triphosphate + 5'-deoxyadenosine + L-methionine + A + H(+) [RHEA:49576]
Member: cyclic pyranopterin monophosphate synthase (EC 4.6.1.17). Genes: moaC (AJE_11144, H3ZFK6)
  (8S)-3',8-cyclo-7,8-dihydroguanosine 5'-triphosphate = cyclic pyranopterin phosphate + diphosphate [RHEA:49580]
Other members. Genes: AJE_11149 (H3ZFK7)

Pathway: molybdopterin biosynthesis (cofactor biosynthesis) in Alishewanella jeotgali KCTC 22429.
